Nucleotide metabolism > purines > catabolism > ureidoglycine aminohydrolase
Glycine max, MapMan bin assignment (PLAZA 5.0)

Identifier: 6.1.5.9
Parent bin: Nucleotide metabolism > purines > catabolism

Genes assigned to this bin (2):
- LOC100781644 ((S)-ureidoglycine aminohydrolase)
- LOC100800098 ((S)-ureidoglycine aminohydrolase)
